Glycerophospholipid metabolism in Neglecta timonensis DSM 102082
Subsystem of AGORA2 Neglecta timonensis DSM 102082, a genome-scale metabolic model of Neglecta timonensis DSM 102082, version 2.01. It holds 111 reactions and 14 genes.
Reactions are grouped by the subsystem they have in other AGORA2 strains.

reaction | equation | compartment | EC | gene rule | PMID
anteisoheptadecanoyl-UDP-glucosyltransferase (monoglucosyl) | 1,2-Dianteisoheptadecanoyl-sn-glycerol + UDPglucose <=> H+ + Monoglucosyl-1,2 dianteisoheptadecanoylglycerol + UDP | cytoplasm | - | BN3911_RS04360 | -
anteisoheptadecanoyl-UDP-glucosyltransferase (diglucosyl) | Monoglucosyl-1,2 dianteisoheptadecanoylglycerol + UDPglucose <=> Diglucosyl-1,2 dianteisoheptadecanoylglycerol + H+ + UDP | cytoplasm | - | BN3911_RS04360 | -
anteisopentadecanoyl-UDP-glucosyltransferase (monoglucosyl) | 1,2-Dianteisopentadecanoyl-sn-glycerol + UDPglucose <=> H+ + Monoglucosyl-1,2 dianteisopentadecanoylglycerol + UDP | cytoplasm | - | BN3911_RS04360 | -
anteisopentadecanoyl-UDP-glucosyltransferase (diglucosyl) | Monoglucosyl-1,2 dianteisopentadecanoylglycerol + UDPglucose <=> Diglucosyl-1,2 dianteisopentadecanoylglycerol + H+ + UDP | cytoplasm | - | BN3911_RS04360 | -
diacylglycerol kinase (n-C12:0) | 1,2-Diacyl-sn-glycerol (didodecanoyl, n-C12:0) + ATP => ADP + H+ + 1,2-didodecanoyl-sn-glycerol 3-phosphate | cytoplasm | 2.7.1.107 | BN3911_RS09930 | -
CDP-diacylglycerol synthetase (n-C12:0) | CTP + H+ + 1,2-didodecanoyl-sn-glycerol 3-phosphate => CDP-1,2-didodecanoylglycerol + Diphosphate | cytoplasm | 2.7.7.41 | BN3911_RS10400 | -
Phosphatidylglycerol synthase (n-C12:0) | CDP-1,2-didodecanoylglycerol + Glycerol 3-phosphate => CMP + H+ + Phosphatidylglycerophosphate (didodecanoyl, n-C12:0) | cytoplasm | 2.7.8.5 | pgsA [BN3911_RS00685] | -
diacylglycerol kinase (n-C14:0) | 1,2-Diacyl-sn-glycerol (ditetradecanoyl, n-C14:0) + ATP => ADP + H+ + 1,2-ditetradecanoyl-sn-glycerol 3-phosphate | cytoplasm | 2.7.1.107 | BN3911_RS09930 | -
CDP-diacylglycerol synthetase (n-C14:0) | CTP + H+ + 1,2-ditetradecanoyl-sn-glycerol 3-phosphate => CDP-1,2-ditetradecanoylglycerol + Diphosphate | cytoplasm | 2.7.7.41 | BN3911_RS10400 | -
Phosphatidylglycerol synthase (n-C14:0) | CDP-1,2-ditetradecanoylglycerol + Glycerol 3-phosphate => CMP + H+ + Phosphatidylglycerophosphate (ditetradecanoyl, n-C14:0) | cytoplasm | 2.7.8.5 | pgsA [BN3911_RS00685] | -
diacylglycerol kinase (n-C14:1) | 1,2-Diacyl-sn-glycerol (ditetradec-7-enoyl, n-C14:1) + ATP => ADP + H+ + 1,2-ditetradec-7-enoyl-sn-glycerol 3-phosphate | cytoplasm | 2.7.1.107 | BN3911_RS09930 | -
CDP-diacylglycerol synthetase (n-C14:1) | CTP + H+ + 1,2-ditetradec-7-enoyl-sn-glycerol 3-phosphate => CDP-1,2-ditetradec-7-enoylglycerol + Diphosphate | cytoplasm | 2.7.7.41 | BN3911_RS10400 | -
Phosphatidylglycerol synthase (n-C14:1) | CDP-1,2-ditetradec-7-enoylglycerol + Glycerol 3-phosphate => CMP + H+ + Phosphatidylglycerophosphate (ditetradec-7-enoyl, n-C14:1) | cytoplasm | 2.7.8.5 | pgsA [BN3911_RS00685] | -
diacylglycerol kinase (n-C16:0) | 1,2-Diacyl-sn-glycerol (dihexadecanoyl, n-C16:0) + ATP => ADP + H+ + 1,2-dihexadecanoyl-sn-glycerol 3-phosphate | cytoplasm | 2.7.1.107 | BN3911_RS09930 | -
CDP-diacylglycerol synthetase (n-C16:0) | CTP + H+ + 1,2-dihexadecanoyl-sn-glycerol 3-phosphate => CDP-1,2-dihexadecanoylglycerol + Diphosphate | cytoplasm | 2.7.7.41 | BN3911_RS10400 | -
Phosphatidylglycerol synthase (n-C16:0) | CDP-1,2-dihexadecanoylglycerol + Glycerol 3-phosphate => CMP + H+ + Phosphatidylglycerophosphate (dihexadecanoyl, n-C16:0) | cytoplasm | 2.7.8.5 | pgsA [BN3911_RS00685] | -
diacylglycerol kinase (n-C16:1) | 1,2-Diacyl-sn-glycerol (dihexadec-9-enoyl, n-C16:1) + ATP => ADP + H+ + 1,2-dihexadec-9-enoyl-sn-glycerol 3-phosphate | cytoplasm | 2.7.1.107 | BN3911_RS09930 | -
CDP-diacylglycerol synthetase (n-C16:1) | CTP + H+ + 1,2-dihexadec-9-enoyl-sn-glycerol 3-phosphate => CDP-1,2-dihexadec-9-enoylglycerol + Diphosphate | cytoplasm | 2.7.7.41 | BN3911_RS10400 | -
Phosphatidylglycerol synthase (n-C16:1) | CDP-1,2-dihexadec-9-enoylglycerol + Glycerol 3-phosphate => CMP + H+ + Phosphatidylglycerophosphate (dihexadec-9-enoyl, n-C16:1) | cytoplasm | 2.7.8.5 | pgsA [BN3911_RS00685] | -
diacylglycerol kinase (n-C18:0) | 1,2-Diacyl-sn-glycerol (dioctadecanoyl, n-C18:0) + ATP => ADP + H+ + 1,2-dioctadecanoyl-sn-glycerol 3-phosphate | cytoplasm | 2.7.1.107 | BN3911_RS09930 | -
CDP-diacylglycerol synthetase (n-C18:0) | CTP + H+ + 1,2-dioctadecanoyl-sn-glycerol 3-phosphate => CDP-1,2-dioctadecanoylglycerol + Diphosphate | cytoplasm | 2.7.7.41 | BN3911_RS10400 | -
Phosphatidylglycerol synthase (n-C18:0) | CDP-1,2-dioctadecanoylglycerol + Glycerol 3-phosphate => CMP + H+ + Phosphatidylglycerophosphate (dioctadecanoyl, n-C18:0) | cytoplasm | 2.7.8.5 | pgsA [BN3911_RS00685] | -
phosphatidylglycerol phosphate phosphatase (n-C18:0) | H2O + Phosphatidylglycerophosphate (dioctadecanoyl, n-C18:0) => Phosphatidylglycerol (dioctadecanoyl, n-C18:0) + phosphate | cytoplasm | 3.1.3.27 | - | -
stearoyl-cardiolipin synthase | 2 Phosphatidylglycerol (dioctadecanoyl, n-C18:0) <=> cardiolipin (tetraoctadecanoyl, n-C18:0) + Glycerol | cytoplasm | 2.7.8.- | - | -
Glycerol Kinase | ATP + Glycerol => ADP + Glycerol 3-phosphate + H+ | cytoplasm | 2.7.1.30 | BN3911_RS15225 or glpK [BN3911_RS12255] | -
glycerol-3-phosphate acyltransferase (C12:0) | Dodecanoyl-ACP (n-C12:0ACP) + Glycerol 3-phosphate => 1-acyl-sn-glycerol 3-phosphate(2-) + acyl carrier protein | cytoplasm | 2.3.1.15 | BN3911_RS04355 or acpP [BN3911_RS12105] | -
Lysophospholipase L1 (2-acylglycerophosphotidate, n-C12:0) | 1-acyl-sn-glycerol 3-phosphate(2-) + H2O => laurate + Glycerol 3-phosphate + H+ | cytoplasm | 3.1.1.5 | BN3911_RS04535 | -
glycerol-3-phosphate acyltransferase (C14:0) | Glycerol 3-phosphate + Myristoyl-ACP (n-C14:0ACP) => 1-tetradecanoyl-sn-glycerol 3-phosphate + acyl carrier protein | cytoplasm | 2.3.1.15 | BN3911_RS04355 | -
1-tetradecanoyl-sn-glycerol 3-phosphate O-acyltransferase (n-C14:0) | 1-tetradecanoyl-sn-glycerol 3-phosphate + Myristoyl-ACP (n-C14:0ACP) => acyl carrier protein + 1,2-ditetradecanoyl-sn-glycerol 3-phosphate | cytoplasm | 2.3.1.51 | BN3911_RS08575 | -
Lysophospholipase L1 (2-acylglycerophosphotidate, n-C14:0) | 1-tetradecanoyl-sn-glycerol 3-phosphate + H2O => Glycerol 3-phosphate + H+ + tetradecanoate (n-C14:0) | cytoplasm | 3.1.1.5 | BN3911_RS04535 | -
glycerol-3-phosphate acyltransferase (C14:1) | Glycerol 3-phosphate + cis-tetradec-7-enoyl-[acyl-carrier protein] (n-C14:1) => 1-tetradec-7-enoyl-sn-glycerol 3-phosphate + acyl carrier protein | cytoplasm | 2.3.1.15 | BN3911_RS04355 or acpP [BN3911_RS12105] | -
Lysophospholipase L1 (2-acylglycerophosphotidate, n-C14:1) | 1-tetradec-7-enoyl-sn-glycerol 3-phosphate + H2O => Glycerol 3-phosphate + H+ + tetradecenoate (n-C14:1) | cytoplasm | 3.1.1.5 | BN3911_RS04535 | -
glycerol-3-phosphate acyltransferase (C16:0) | Glycerol 3-phosphate + Palmitoyl-ACP (n-C16:0ACP) => 1-hexadecanoyl-sn-glycerol 3-phosphate + acyl carrier protein | cytoplasm | 2.3.1.15 | BN3911_RS04355 or acpP [BN3911_RS12105] | -
Lysophospholipase L1 (2-acylglycerophosphotidate, n-C16:0) | 1-hexadecanoyl-sn-glycerol 3-phosphate + H2O => Glycerol 3-phosphate + H+ + Hexadecanoate (n-C16:0) | cytoplasm | 3.1.1.5 | BN3911_RS04535 | -
glycerol-3-phosphate acyltransferase (C16:1) | Glycerol 3-phosphate + cis-hexadec-9-enoyl-[acyl-carrier protein] (n-C16:1) => 1-hexadec-9-enoyl-sn-glycerol 3-phosphate + acyl carrier protein | cytoplasm | 2.3.1.15 | BN3911_RS04355 | -
Lysophospholipase L1 (2-acylglycerophosphotidate, n-C16:1) | 1-hexadec-9-enoyl-sn-glycerol 3-phosphate + H2O => Glycerol 3-phosphate + H+ + Hexadecenoate (n-C16:1) | cytoplasm | 3.1.1.5 | BN3911_RS04535 | -
glycerol-3-phosphate acyltransferase (C18:0) | Glycerol 3-phosphate + Octadecanoyl-ACP (n-C18:0ACP) => 1-octadecanoyl-sn-glycerol 3-phosphate + acyl carrier protein | cytoplasm | 2.3.1.15 | BN3911_RS04355 | -
Lysophospholipase L1 (2-acylglycerophosphotidate, n-C18:0) | 1-octadecanoyl-sn-glycerol 3-phosphate + H2O => Glycerol 3-phosphate + H+ + octadecanoate (n-C18:0) | cytoplasm | 3.1.1.5 | BN3911_RS04535 | -
glycerol-3-phosphate acyltransferase (C18:1) | Glycerol 3-phosphate + cis-octadec-11-enoyl-[acyl-carrier protein] (n-C18:1) => 1-octadec-11-enoyl-sn-glycerol 3-phosphate + acyl carrier protein | cytoplasm | 2.3.1.15 | BN3911_RS04355 | -
1-octadec-7-enoyl-sn-glycerol 3-phosphate O-acyltransferase (n-C18:1) | 1-octadec-11-enoyl-sn-glycerol 3-phosphate + cis-octadec-11-enoyl-[acyl-carrier protein] (n-C18:1) => acyl carrier protein + 1,2-dioctadec-11-enoyl-sn-glycerol 3-phosphate | cytoplasm | 2.3.1.51 | BN3911_RS08575 | -
CDP-diacylglycerol synthetase (n-C18:1) | CTP + H+ + 1,2-dioctadec-11-enoyl-sn-glycerol 3-phosphate => CDP-1,2-dioctadec-11-enoylglycerol + Diphosphate | cytoplasm | 2.7.7.41 | BN3911_RS10400 | -
Phosphatidylglycerol synthase (n-C18:1) | CDP-1,2-dioctadec-11-enoylglycerol + Glycerol 3-phosphate => CMP + H+ + Phosphatidylglycerophosphate (dioctadec-11-enoyl, n-C18:1) | cytoplasm | 2.7.8.5 | pgsA [BN3911_RS00685] | -
Lysophospholipase L1 (2-acylglycerophosphotidate, n-C18:1) | 1-octadec-11-enoyl-sn-glycerol 3-phosphate + H2O => Glycerol 3-phosphate + H+ + octadecenoate (n-C18:1) | cytoplasm | 3.1.1.5 | BN3911_RS04535 | -
anteisopentadecanoyl-glycerol-3-phosphate O-acyltransferase | fa4coa,Anteiso-C15:0 CoA Anteisopentadecanoyl-CoA + Glycerol 3-phosphate + H+ => 1-anteisopentadecanoyl-sn-glycerol 3-phosphate (12-methyl-tetradecanoyl, anteiso-C15) + CoA | cytoplasm | 2.3.1.15 | BN3911_RS04355 | -
anteisoheptadecanoyl-glycerol-3-phosphate O-acyltransferase | fa12coa,Anteiso-C17:0 CoA Anteisoheptadecanoyl-CoA + Glycerol 3-phosphate => 1-anteisoheptadecanoyl-sn-glycerol 3-phosphate (14-methyl-hexadecanoyl, anteiso-C17) + CoA | cytoplasm | 2.3.1.15 | BN3911_RS04355 | -
isotetradecanoyl-glycerol-3-phosphate O-acyltransferase | Glycerol 3-phosphate + H+ + fa1coa,Iso-C14:0 CoA Isotetradecanoyl-CoA => 1-isotetradecanoyl-sn-glycerol 3-phosphate (12-methyl-tridecanoyl, iso-C14) + CoA | cytoplasm | 2.3.1.15 | BN3911_RS04355 | -
isopentadecanoyl-glycerol-3-phosphate O-acyltransferase | Glycerol 3-phosphate + H+ + fa3coa,Iso-C15:0 CoA Isopentadecanoyl-CoA => 1-isopentadecanoyl-sn-glycerol 3-phosphate (13-methyl-tetradecanoyl, iso-C15) + CoA | cytoplasm | 2.3.1.15 | BN3911_RS04355 | -
isohexadecanoyl-glycerol-3-phosphate O-acyltransferase | Glycerol 3-phosphate + H+ + fa6coa,Iso-C16:0 CoA Isohexadecanoyl-CoA => 1-isohexadecanoyl-sn-glycerol 3-phosphate (14-methyl-pentadecanoyl, iso-C16) + CoA | cytoplasm | 2.3.1.15 | BN3911_RS04355 | -
isoheptadecanoyl-glycerol-3-phosphate O-acyltransferase | Glycerol 3-phosphate + fa11coa, Iso-C17:0 CoA Isoheptadecanoyl-CoA => 1-isoheptadecanoyl-sn-glycerol 3-phosphate (15-methyl-hexadecanoyl, iso-C17) + CoA | cytoplasm | 2.3.1.15 | BN3911_RS04355 | -
glycerol-3-phosphate cytidylyltransferase | CTP + Glycerol 3-phosphate + H+ => CDPglycerol + Diphosphate | cytoplasm | 2.7.7.39 | tagD [BN3911_RS05080] | -
anteisopentadecanoyl-CDPdiacylglycerolsn-glycerol-3-phosphate 3-phosphatidyltransferase | CDP-1,2-dianteisopentadecanoylglycerol (12-methyl-tetradecanoyl, anteiso-C15) + Glycerol 3-phosphate => CMP + H+ + Phosphatidylglycerophosphate (12-methyl-tetradecanoyl, anteiso-C15) | cytoplasm | 2.7.8.5 | pgsA [BN3911_RS00685] | -
anteisoheptadecanoyl-CDPdiacylglycerolsn-glycerol-3-phosphate 3-phosphatidyltransferase | CDP-1,2-dianteisoheptadecanoylglycerol (14-methyl-hexadecanoyl, anteiso-C17) + Glycerol 3-phosphate => CMP + H+ + Phosphatidylglycerophosphate (14-methyl-hexadecanoyl, anteiso-C17) | cytoplasm | 2.7.8.5 | pgsA [BN3911_RS00685] | -
isotetradecanoyl-CDPdiacylglycerolsn-glycerol-3-phosphate 3-phosphatidyltransferase | CDP-1,2-diisotetradecanoylglycerol (12-methyl-tridecanoyl, iso-C14) + Glycerol 3-phosphate => CMP + H+ + Phosphatidylglycerophosphate (12-methyltridecanoyl, iso-C14) | cytoplasm | 2.7.8.5 | pgsA [BN3911_RS00685] | -
isopentadecanoyl-CDPdiacylglycerolsn-glycerol-3-phosphate 3-phosphatidyltransferase | CDP-1,2-diisopentadecanoylglycerol (13-methyl-tetradecanoyl, iso-C15) + Glycerol 3-phosphate => CMP + H+ + Phosphatidylglycerophosphate (13-methyltetradecanoyl, iso-C15) | cytoplasm | 2.7.8.5 | pgsA [BN3911_RS00685] | -
isohexadecanoyl-CDPdiacylglycerolsn-glycerol-3-phosphate 3-phosphatidyltransferase | CDP-1,2-diisohexadecanoylglycerol (14-methyl-pentadecanoyl, iso-C16) + Glycerol 3-phosphate => CMP + H+ + Phosphatidylglycerophosphate (14-methylpentadecanoyl, iso-C16) | cytoplasm | 2.7.8.5 | pgsA [BN3911_RS00685] | -
isoheptadecanoyl-CDPdiacylglycerolsn-glycerol-3-phosphate 3-phosphatidyltransferase | CDP-1,2-diisoheptadecanoylglycerol (15-methyl-hexadecanoyl, iso-C17) + Glycerol 3-phosphate => CMP + H+ + Phosphatidylglycerophosphate (15-methyl-hexadecanoyl, iso-C17) | cytoplasm | 2.7.8.5 | pgsA [BN3911_RS00685] | -
Phosphatidylserine syntase (n-C18:0) | CDP-1,2-dioctadecanoylglycerol + L-serine => CMP + H+ + phosphatidylserine (dioctadecanoyl, n-C18:0) | cytoplasm | 2.7.8.8 | - | -
Phosphatidylserine decarboxylase (n-C18:0) | H+ + phosphatidylserine (dioctadecanoyl, n-C18:0) => CO2 + phosphatidylethanolamine (dioctadecanoyl, n-C18:0) | cytoplasm | 4.1.1.65 | - | -
diacylglycerol kinase (n-C18:1) | 1,2-Diacyl-sn-glycerol (dioctadec-11-enoyl, n-C18:1) + ATP => ADP + H+ + 1,2-dioctadec-11-enoyl-sn-glycerol 3-phosphate | cytoplasm | 2.7.1.107 | BN3911_RS09930 | -
Glycerophosphodiester Phosphodiesterase (Glycerophosphocholine) | sn-Glycero-3-phosphocholine + H2O => Choline + Glycerol 3-phosphate + H+ | cytoplasm | 3.1.4.2, 3.1.4.46 | BN3911_RS10335 or BN3911_RS04150 | -
Glycerophosphodiester phosphodiesterase (Glycerophosphoserine) | Glycerophosphoserine + H2O => Glycerol 3-phosphate + H+ + L-serine | cytoplasm | 3.1.4.46 | BN3911_RS10335 or BN3911_RS04150 | -
anteisoheptadecanoyl-Diacylglycerol kinase | 1,2-Dianteisoheptadecanoyl-sn-glycerol + ATP => ADP + H+ + 1,2-dianteisoheptadecanoyl-sn-glycerol 3-phosphate (14-methyl-hexadecanoyl, anteiso-C17) | cytoplasm | 2.7.1.107 | BN3911_RS09930 | -
anteisoheptadecanoyl-phosphatidate cytidylyltransferase | CTP + H+ + 1,2-dianteisoheptadecanoyl-sn-glycerol 3-phosphate (14-methyl-hexadecanoyl, anteiso-C17) => CDP-1,2-dianteisoheptadecanoylglycerol (14-methyl-hexadecanoyl, anteiso-C17) + Diphosphate | cytoplasm | 2.7.7.41 | BN3911_RS10400 | -
anteisopentadecanoyl-Diacylglycerol kinase | 1,2-Dianteisopentadecanoyl-sn-glycerol + ATP => ADP + H+ + 1,2-dianteisopentadecanoyl-sn-glycerol 3-phosphate (12-methyl-tetradecanoyl, anteiso-C15) | cytoplasm | 2.7.1.107 | BN3911_RS09930 | -
anteisopentadecanoyl-phosphatidate cytidylyltransferase | CTP + H+ + 1,2-dianteisopentadecanoyl-sn-glycerol 3-phosphate (12-methyl-tetradecanoyl, anteiso-C15) => CDP-1,2-dianteisopentadecanoylglycerol (12-methyl-tetradecanoyl, anteiso-C15) + Diphosphate | cytoplasm | 2.7.7.41 | BN3911_RS10400 | -
isoheptadecanoyl-Diacylglycerol kinase | 1,2-Diisoheptadecanoyl-sn-glycerol + ATP => ADP + H+ + 1,2-diisoheptadecanoyl-sn-glycerol 3-phosphate (15-methyl-hexadecanoyl, iso-C17) | cytoplasm | 2.7.1.107 | BN3911_RS09930 | -
isoheptadecanoyl-phosphatidate cytidylyltransferase | CTP + H+ + 1,2-diisoheptadecanoyl-sn-glycerol 3-phosphate (15-methyl-hexadecanoyl, iso-C17) => CDP-1,2-diisoheptadecanoylglycerol (15-methyl-hexadecanoyl, iso-C17) + Diphosphate | cytoplasm | 2.7.7.41 | BN3911_RS10400 | -
isohexadecanoyl-Diacylglycerol kinase | 1,2-Diisohexadecanoyl-sn-glycerol + ATP => ADP + H+ + 1,2-diisohexadecanoyl-sn-glycerol 3-phosphate (14-methyl-pentadecanoyl, iso-C16) | cytoplasm | 2.7.1.107 | BN3911_RS09930 | -
isohexadecanoyl-phosphatidate cytidylyltransferase | CTP + H+ + 1,2-diisohexadecanoyl-sn-glycerol 3-phosphate (14-methyl-pentadecanoyl, iso-C16) => CDP-1,2-diisohexadecanoylglycerol (14-methyl-pentadecanoyl, iso-C16) + Diphosphate | cytoplasm | 2.7.7.41 | BN3911_RS10400 | -
isopentadecanoyl-Diacylglycerol kinase | 1,2-Diisopentadecanoyl-sn-glycerol + ATP => ADP + H+ + 1,2-diisopentadecanoyl-sn-glycerol 3-phosphate (13-methyl-tetradecanoyl, iso-C15) | cytoplasm | 2.7.1.107 | BN3911_RS09930 | -
isopentadecanoyl-phosphatidate cytidylyltransferase | CTP + H+ + 1,2-diisopentadecanoyl-sn-glycerol 3-phosphate (13-methyl-tetradecanoyl, iso-C15) => CDP-1,2-diisopentadecanoylglycerol (13-methyl-tetradecanoyl, iso-C15) + Diphosphate | cytoplasm | 2.7.7.41 | BN3911_RS10400 | -
isotetradecanoyl-Diacylglycerol kinase | 1,2-Diisotetradecanoyl-sn-glycerol + ATP => ADP + H+ + 1,2-diisotetradecanoyl-sn-glycerol 3-phosphate (12-methyl-tridecanoyl, iso-C14) | cytoplasm | 2.7.1.107 | BN3911_RS09930 | -
isotetradecanoyl-phosphatidate cytidylyltransferase | CTP + H+ + 1,2-diisotetradecanoyl-sn-glycerol 3-phosphate (12-methyl-tridecanoyl, iso-C14) => CDP-1,2-diisotetradecanoylglycerol (12-methyl-tridecanoyl, iso-C14) + Diphosphate | cytoplasm | 2.7.7.41 | BN3911_RS10400 | -
Lysophospholipase L1 (2-acylglycerophosphoethanolamine, n-C12:0) | 1-Acyl-sn-glycero-3-phosphoethanolamine (n-C12:0) + H2O => laurate + sn-Glycero-3-phosphoethanolamine + H+ | cytoplasm | 3.1.1.5 | BN3911_RS04535 | -
Glycerophosphodiester phosphodiesterase (Glycerophosphoethanolamine) | sn-Glycero-3-phosphoethanolamine + H2O => Ethanolamine + Glycerol 3-phosphate + H+ | cytoplasm | 3.1.4.46 | BN3911_RS10335 or BN3911_RS04150 | -
Lysophospholipase L1 (2-acylglycerophosphoethanolamine, n-C14:0) | 1-Acyl-sn-glycero-3-phosphoethanolamine (n-C14:0) + H2O => sn-Glycero-3-phosphoethanolamine + H+ + tetradecanoate (n-C14:0) | cytoplasm | 3.1.1.5 | BN3911_RS04535 | -
Lysophospholipase L1 (2-acylglycerophosphoethanolamine, n-C14:1) | 1-Acyl-sn-glycero-3-phosphoethanolamine (n-C14:1) + H2O => sn-Glycero-3-phosphoethanolamine + H+ + tetradecenoate (n-C14:1) | cytoplasm | 3.1.1.5 | BN3911_RS04535 | -
Lysophospholipase L1 (2-acylglycerophosphoethanolamine, n-C16:0) | 1-Acyl-sn-glycero-3-phosphoethanolamine (n-C16:0) + H2O => sn-Glycero-3-phosphoethanolamine + H+ + Hexadecanoate (n-C16:0) | cytoplasm | 3.1.1.5 | BN3911_RS04535 | -
Lysophospholipase L1 (2-acylglycerophosphoethanolamine, n-C16:1) | 1-Acyl-sn-glycero-3-phosphoethanolamine (n-C16:1) + H2O => sn-Glycero-3-phosphoethanolamine + H+ + Hexadecenoate (n-C16:1) | cytoplasm | 3.1.1.5 | BN3911_RS04535 | -
Lysophospholipase L1 (2-acylglycerophosphoethanolamine, n-C18:0) | 1-Acyl-sn-glycero-3-phosphoethanolamine (n-C18:0) + H2O => sn-Glycero-3-phosphoethanolamine + H+ + octadecanoate (n-C18:0) | cytoplasm | 3.1.1.5 | BN3911_RS04535 | -
Lysophospholipase L1 (2-acylglycerophosphoethanolamine, n-C18:1) | 1-Acyl-sn-glycero-3-phosphoethanolamine (n-C18:1) + H2O => sn-Glycero-3-phosphoethanolamine + H+ + octadecenoate (n-C18:1) | cytoplasm | 3.1.1.5 | BN3911_RS04535 | -
Lysophospholipase L1 (2-acylglycerophosphoglycerol, n-C12:0) | 1-Acyl-sn-glycero-3-phosphoglycerol (n-C12:0) + H2O => laurate + Glycerophosphoglycerol + H+ | cytoplasm | 3.1.1.5 | BN3911_RS04535 | -
Glycerophosphodiester phosphodiesterase (Glycerophosphoglycerol) | Glycerophosphoglycerol + H2O => Glycerol 3-phosphate + Glycerol + H+ | cytoplasm | 3.1.4.46 | BN3911_RS10335 or BN3911_RS04150 | -
Lysophospholipase L1 (2-acylglycerophosphoglycerol, n-C14:0) | 1-Acyl-sn-glycero-3-phosphoglycerol (n-C14:0) + H2O => Glycerophosphoglycerol + H+ + tetradecanoate (n-C14:0) | cytoplasm | 3.1.1.5 | BN3911_RS04535 | -
Lysophospholipase L1 (2-acylglycerophosphoglycerol, n-C14:1) | 1-Acyl-sn-glycero-3-phosphoglycerol (n-C14:1) + H2O => Glycerophosphoglycerol + H+ + tetradecenoate (n-C14:1) | cytoplasm | 3.1.1.5 | BN3911_RS04535 | -
Lysophospholipase L1 (2-acylglycerophosphoglycerol, n-C16:0) | 1-Acyl-sn-glycero-3-phosphoglycerol (n-C16:0) + H2O => Glycerophosphoglycerol + H+ + Hexadecanoate (n-C16:0) | cytoplasm | 3.1.1.5 | BN3911_RS04535 | -
Lysophospholipase L1 (2-acylglycerophosphoglycerol, n-C16:1) | 1-Acyl-sn-glycero-3-phosphoglycerol (n-C16:1) + H2O => Glycerophosphoglycerol + H+ + Hexadecenoate (n-C16:1) | cytoplasm | 3.1.1.5 | BN3911_RS04535 | -
Lysophospholipase L1 (2-acylglycerophosphoglycerol, n-C18:0) | 1-Acyl-sn-glycero-3-phosphoglycerol (n-C18:0) + H2O => Glycerophosphoglycerol + H+ + octadecanoate (n-C18:0) | cytoplasm | 3.1.1.5 | BN3911_RS04535 | -
Lysophospholipase L1 (2-acylglycerophosphoglycerol, n-C18:1) | 1-Acyl-sn-glycero-3-phosphoglycerol (n-C18:1) + H2O => Glycerophosphoglycerol + H+ + octadecenoate (n-C18:1) | cytoplasm | 3.1.1.5 | BN3911_RS04535 | -
Lysophospholipase L2 (2-acylglycerophosphotidate, n-C12:0) | 2-dodecanoyl-sn-glycerol 3-phosphate + H2O => laurate + Glycerol 3-phosphate + 2 H+ | cytoplasm | 3.1.1.5 | BN3911_RS04535 | -
Lysophospholipase L2 (2-acylglycerophosphotidate, n-C14:0) | 2-tetradecanoyl-sn-glycerol 3-phosphate + H2O => Glycerol 3-phosphate + 2 H+ + tetradecanoate (n-C14:0) | cytoplasm | 3.1.1.5 | BN3911_RS04535 | -
Lysophospholipase L2 (2-acylglycerophosphotidate, n-C14:1) | 2-tetradec-7-enoyl-sn-glycerol 3-phosphate + H2O => Glycerol 3-phosphate + 2 H+ + tetradecenoate (n-C14:1) | cytoplasm | 3.1.1.5 | BN3911_RS04535 | -
Lysophospholipase L2 (2-acylglycerophosphotidate, n-C16:0) | 2-hexadecanoyl-sn-glycerol 3-phosphate + H2O => Glycerol 3-phosphate + 2 H+ + Hexadecanoate (n-C16:0) | cytoplasm | 3.1.1.5 | BN3911_RS04535 | -
Lysophospholipase L2 (2-acylglycerophosphotidate, n-C16:1) | 2-hexadec-9-enoyl-sn-glycerol 3-phosphate + H2O => Glycerol 3-phosphate + 2 H+ + Hexadecenoate (n-C16:1) | cytoplasm | 3.1.1.5 | BN3911_RS04535 | -
Lysophospholipase L2 (2-acylglycerophosphotidate, n-C18:0) | 2-octadecanoyl-sn-glycerol 3-phosphate + H2O => Glycerol 3-phosphate + 2 H+ + octadecanoate (n-C18:0) | cytoplasm | 3.1.1.5 | BN3911_RS04535 | -
Lysophospholipase L2 (2-acylglycerophosphotidate, n-C18:1) | 2-octadec-11-enoyl-sn-glycerol 3-phosphate + H2O => Glycerol 3-phosphate + 2 H+ + octadecenoate (n-C18:1) | cytoplasm | 3.1.1.5 | BN3911_RS04535 | -
Lysophospholipase L2 (2-acylglycerophosphoethanolamine, n-C12:0) | 2-Acyl-sn-glycero-3-phosphoethanolamine (n-C12:0) + H2O => laurate + sn-Glycero-3-phosphoethanolamine + H+ | cytoplasm | 3.1.1.5 | BN3911_RS04535 | -
Lysophospholipase L2 (2-acylglycerophosphoethanolamine, n-C14:0) | 2-Acyl-sn-glycero-3-phosphoethanolamine (n-C14:0) + H2O => sn-Glycero-3-phosphoethanolamine + H+ + tetradecanoate (n-C14:0) | cytoplasm | 3.1.1.5 | BN3911_RS04535 | -
Lysophospholipase L2 (2-acylglycerophosphoethanolamine, n-C14:1) | 2-Acyl-sn-glycero-3-phosphoethanolamine (n-C14:1) + H2O => sn-Glycero-3-phosphoethanolamine + H+ + tetradecenoate (n-C14:1) | cytoplasm | 3.1.1.5 | BN3911_RS04535 | -
Lysophospholipase L2 (2-acylglycerophosphoethanolamine, n-C16:0) | 2-Acyl-sn-glycero-3-phosphoethanolamine (n-C16:0) + H2O => sn-Glycero-3-phosphoethanolamine + H+ + Hexadecanoate (n-C16:0) | cytoplasm | 3.1.1.5 | BN3911_RS04535 | -
Lysophospholipase L2 (2-acylglycerophosphoethanolamine, n-C16:1) | 2-Acyl-sn-glycero-3-phosphoethanolamine (n-C16:1) + H2O => sn-Glycero-3-phosphoethanolamine + H+ + Hexadecenoate (n-C16:1) | cytoplasm | 3.1.1.5 | BN3911_RS04535 | -
Lysophospholipase L2 (2-acylglycerophosphoethanolamine, n-C18:0) | 2-Acyl-sn-glycero-3-phosphoethanolamine (n-C18:0) + H2O => sn-Glycero-3-phosphoethanolamine + H+ + octadecanoate (n-C18:0) | cytoplasm | 3.1.1.5 | BN3911_RS04535 | -
Lysophospholipase L2 (2-acylglycerophosphoethanolamine, n-C18:1) | 2-Acyl-sn-glycero-3-phosphoethanolamine (n-C18:1) + H2O => sn-Glycero-3-phosphoethanolamine + H+ + octadecenoate (n-C18:1) | cytoplasm | 3.1.1.5 | BN3911_RS04535 | -
Lysophospholipase L2 (2-acylglycerophosphoglycerol, n-C12:0) | 2-Acyl-sn-glycero-3-phosphoglycerol (n-C12:0) + H2O => laurate + Glycerophosphoglycerol + H+ | cytoplasm | 3.1.1.5 | BN3911_RS04535 | -
Lysophospholipase L2 (2-acylglycerophosphoglycerol, n-C14:0) | 2-Acyl-sn-glycero-3-phosphoglycerol (n-C14:0) + H2O => Glycerophosphoglycerol + H+ + tetradecanoate (n-C14:0) | cytoplasm | 3.1.1.5 | BN3911_RS04535 | -
Lysophospholipase L2 (2-acylglycerophosphoglycerol, n-C14:1) | 2-Acyl-sn-glycero-3-phosphoglycerol (n-C14:1) + H2O => Glycerophosphoglycerol + H+ + tetradecenoate (n-C14:1) | cytoplasm | 3.1.1.5 | BN3911_RS04535 | -
Lysophospholipase L2 (2-acylglycerophosphoglycerol, n-C16:0) | 2-Acyl-sn-glycero-3-phosphoglycerol (n-C16:0) + H2O => Glycerophosphoglycerol + H+ + Hexadecanoate (n-C16:0) | cytoplasm | 3.1.1.5 | BN3911_RS04535 | -
Lysophospholipase L2 (2-acylglycerophosphoglycerol, n-C16:1) | 2-Acyl-sn-glycero-3-phosphoglycerol (n-C16:1) + H2O => Glycerophosphoglycerol + H+ + Hexadecenoate (n-C16:1) | cytoplasm | 3.1.1.5 | BN3911_RS04535 | -
Lysophospholipase L2 (2-acylglycerophosphoglycerol, n-C18:0) | 2-Acyl-sn-glycero-3-phosphoglycerol (n-C18:0) + H2O => Glycerophosphoglycerol + H+ + octadecanoate (n-C18:0) | cytoplasm | 3.1.1.5 | BN3911_RS04535 | -
Lysophospholipase L2 (2-acylglycerophosphoglycerol, n-C18:1) | 2-Acyl-sn-glycero-3-phosphoglycerol (n-C18:1) + H2O => Glycerophosphoglycerol + H+ + octadecenoate (n-C18:1) | cytoplasm | 3.1.1.5 | BN3911_RS04535 | -
Malonyl-ACP synthase | Acetoacetyl-ACP + CO2 + CoA => Acetyl-CoA + H+ + Malonyl-[acyl-carrier protein] | cytoplasm | - | BN3911_RS03980 | -